Lipoprotein biosynthesis (diacylglyceryl transfer) in Deinococcus ficus

Class: Protein modification. Proteins placed by automatic annotation (unreviewed entries).

Member: phosphatidylglycerol--prolipoprotein diacylglyceryl transferase (EC 2.5.1.145). Genes: lgt (DFI_06165, A0A221SVF4)
  L-cysteinyl-[prolipoprotein] + a 1,2-diacyl-sn-glycero-3-phospho-(1'-sn-glycerol) = an S-1,2-diacyl-sn-glyceryl-L-cysteinyl-[prolipoprotein] + sn-glycerol 1-phosphate + H(+) [RHEA:56712]
